EMBL GEMs Sanguibacter gelidistatuariae ISLP 3, a genome-scale metabolic model of Sanguibacter gelidistatuariae ISLP 3: subsystems with one or two reactions
The model file names no subsystems; reactions are grouped by the subsystem or pathway that their identifiers have in BiGG, VMH, KEGG or MetaCyc, so a group may be only a fragment of its pathway.

Glycolysis
1. Dehydrogluconokinase (2DHGLCK), EC 2.7.1.13
   ATP + 2 H+ + 2-Dehydro-D-gluconate => ADP + 6-Phospho-2-dehydro-D-gluconate  (cytosol)
   Genes: WP_093181002.1
2. Phosphogluconate 2 dehydrogenase (PGLCNDH), EC 1.1.1.43
   Nicotinamide adenine dinucleotide phosphate - reduced + 6-Phospho-2-dehydro-D-gluconate <=> 6-Phospho-D-gluconate + 2 H+ + Nicotinamide adenine dinucleotide phosphate  (cytosol)
   Genes: WP_093185475.1

Benzoate degradation
1. 3-oxoadipyl-CoA thiolase (3OXCOAT), EC 2.3.1.174
   Coenzyme A + 3-Oxoadipyl-CoA => Acetyl-CoA + Succinyl-CoA  (cytosol)
   Genes: WP_093182911.1 or WP_093183979.1

Urea cycle and metabolism of amino groups
1. 4-Aminobutyraldehyde:NAD+ oxidoreductase (4ABUTD), EC 1.2.1.3
   4-Aminobutanal + H2O + Nicotinamide adenine dinucleotide phosphate => 4-Aminobutanoate + 2 H+ + Nicotinamide adenine dinucleotide phosphate - reduced  (cytosol)
   Genes: WP_093185505.1

Tyrosine metabolism
1. 5 carboxymethyl 2 hydroxymuconate delta isomerase (5CM2HMUDI), EC 5.3.3.10
   5-Carboxymethyl-2-hydroxymuconate => 5-Carboxy-2-oxohept-3-enedioate  (cytosol)
2. 2-hydroxyhepta-2,4-diene-1,7-dioate isomerase (HHDDI)
   2-Hydroxyhepta-2-4-dienedioate <=> 2-Oxohept-3-ene-1,7-dioate  (cytosol)
   Genes: WP_093186077.1

Aminosugars metabolism
1. Phosphoacetylglucosamine mutase (ACGAMPM), EC 5.4.2.3
   N-Acetyl-D-glucosamine 6-phosphate <=> N-Acetyl-D-glucosamine 1-phosphate  (cytosol)
   Genes: WP_093182182.1

Amino acids and related molecules
1. Acetylornithine deacetylase (ACODA_1), EC 3.5.1.14, 3.5.1.16
   N2-Acetyl-L-ornithine + H2O => Acetate + L Ornithine  (cytosol)
   Genes: WP_093184760.1
2. Ornithine transaminase (ORNTA_1), EC 2.6.1.13
   2-Oxoglutarate + L Ornithine => L-Glutamate + L-Glutamate 5-semialdehyde  (cytosol)
   Genes: WP_093183539.1

Propanoate metabolism
1. Acetyl-CoA synthase (propionate) (ACS2), EC 6.2.1.17
   ATP + Coenzyme A + Propionate (n-C3:0) => AMP + Propanoyl-CoA + Diphosphate  (cytosol)
   Genes: WP_093180418.1 or WP_093181222.1 or WP_093181333.1

Nucleotides and nucleic acids
1. Deoxycytidine kinase (ADADir), EC 2.7.1.145, 2.7.1.213, 2.7.1.74
   ATP + Deoxycytidine => ADP + DCMP + H+  (cytosol)

IMP Biosynthesis
1. Phosphoribosylaminoimidazole carboxylase (AIRCr), EC 4.1.1.21
   5-amino-1-(5-phospho-D-ribosyl)imidazole + CO2 <=> 5-amino-1-(5-phospho-D-ribosyl)imidazole-4-carboxylate + H+  (cytosol)
   Genes: (WP_093183752.1 and WP_093183754.1) or (WP_093183752.1 and WP_093185890.1)

Ubiquinone Biosynthesis
1. S-adenosylmethione:2-demthylmenaquinone methyltransferase (menaquinone 8) (AMMQT8)
   2-Demethylmenaquinone 8 + S-Adenosyl-L-methionine + H+ => S-Adenosyl-L-homocysteine + Menaquinol 8  (cytosol)
   Genes: WP_093186364.1

Glycerolipid Synthesis
1. CDAPPA HP (CDAPPA_HP), EC 3.6.1.26
   H2O + CDP-Diacylglycerol Hp specific => CMP + 2 H+ + Phosphatidic acid Hp specific  (cytosol)
2. DASYN HP (DASYN_HP), EC 2.7.7.41
   CTP + H+ + Phosphatidic acid Hp specific <=> Diphosphate + CDP-Diacylglycerol Hp specific  (cytosol)
   Genes: WP_093186552.1

Cellulose Metabolism
1. Cellobiose phosphorylase (CEPA), EC 2.4.1.20
   Phosphate + Cellobiose <=> D-Glucose 1-phosphate + D-Glucose  (cytosol)
   Genes: WP_093181076.1

Transport, ABC system
1. Choline sulfate ABC transporter (CHOLSabc)
   ATP [cytosol] + H2O [cytosol] + Choline sulfate [periplasm] => ADP [cytosol] + H+ [cytosol] + Phosphate [cytosol] + Choline sulfate [cytosol]

Alternate Carbon and Nitrogen source, Amines and Polyamines Metabolism
1. CHOLINE-SULFATASE-RXN (CHOLSH), EC 3.1.6.6
   H2O + Choline sulfate => Choline + H+ + Sulfate  (cytosol)
   Genes: WP_093182048.1

Folate biosynthesis
1. Dihydroneopterin aldolase (DHNPA_1)
   Dihydroneopterin => Glycolaldehyde + 2 Amino 4 hydroxy 6 hydroxymethyl 7 8 dihydropteridine  (cytosol)

UTP/CTP de novo Synthesis
1. DHORD3, EC 1.3.3.1
   (S)-Dihydroorotate + Menaquinone 6 <=> Orotate + Menaquinol 6  (cytosol)
   Genes: WP_093183868.1

Riboflavin metabolism
1. GTP cyclohydrolase II (GTPCII)
   GTP + 3 H2O => Formate + 2 H+ + Diphosphate + 2 5 Diamino 6 hydroxy 4 5 phosphoribosylamino pyrimidine  (cytosol)
   Genes: WP_093181867.1
2. Diaminohydroxyphosphoribosylaminopyrimidine deaminase (DHPPDA)
   H+ + H2O + 2 5 Diamino 6 hydroxy 4 5 phosphoribosylamino pyrimidine => 5-Amino-6-(5'-phosphoribosylamino)uracil + Ammonium  (cytosol)
   Genes: WP_093182551.1

Fatty Acid Metabolism
1. Fatty acid synthase  n C140 (FAS140), EC 2.3.1.85
   Dodecanoate (n-C12:0) + 3 H+ + Malonyl-CoA + 2 Nicotinamide adenine dinucleotide phosphate - reduced => CO2 + Coenzyme A + H2O + 2 Nicotinamide adenine dinucleotide phosphate + Tetradecanoate (n-C14:0)  (cytosol)
   Genes: WP_093184179.1

Central Metabolism
1. Fumarate reductase / succinate dehydrogenase (irreversible) (periplasmic, membrane potential dissipating) (FRD2rpp)
   Menaquinone 8 [cytosol] + Succinate [cytosol] + 2 H+ [periplasm] => Fumarate [cytosol] + 2 H+ [cytosol] + Menaquinol 8 [cytosol]
   Genes: WP_093180527.1 and WP_093180529.1 and WP_093180530.1
2. Inositol 2-dehydrogenase (INS2D), EC 1.1.1.18
   Myo-Inositol + Nicotinamide adenine dinucleotide => H+ + Nicotinamide adenine dinucleotide - reduced + 2-Inosose  (cytosol)
   Genes: WP_093181393.1 or WP_093181424.1 or WP_093181516.1 or WP_093183762.1

Putative Transporters
1. D-galactarte transport via proton symport, reversible (GALCTt2r)
   D-Galactarate [extracellular space] + H+ [extracellular space] <=> D-Galactarate [cytosol] + H+ [cytosol]

Glycine, serine and threonine metabolism
1. Glycine-cleavage complex (GCCa), EC 1.4.4.2
   Glycine + H+ + Lipoylprotein => CO2 + S Aminomethyldihydrolipoylprotein  (cytosol)
   Genes: WP_093181616.1
2. Dihydrolipoamide dehydrogenase (LPD5)
   Nicotinamide adenine dinucleotide + Dihydrolipoyl carrier protein LarG => H+ + Nicotinamide adenine dinucleotide - reduced + Lipoyl carrier protein LarG  (cytosol)

One carbon pool by folate
1. Glycine cleavage complex (GCCb), EC 2.1.2.10
   5,6,7,8-Tetrahydrofolate + S Aminomethyldihydrolipoylprotein => 5,10-Methylenetetrahydrofolate + Ammonium + Dihydrolipolprotein  (cytosol)
   Genes: WP_093180739.1

Glucan Metabolism
1. Glucan hydrolysis by beta-1,4- and beta-1,3 glucosidase (GLS)
   3 H2O + Beta-1,3/1,4-glucan (Barley, n=4, Glc beta1->3,4 Glc) => 4 D-Glucose  (cytosol)
   Genes: WP_093180693.1 or WP_093185651.1
2. Glucan hydrolysis by beta-1,4- and beta-1,3 glucosidase (GLS2)
   5 H2O + Beta-1,3/1,4-glucan (Barley, n=6, Glc beta1->3,4 Glc) => 6 D-Glucose  (cytosol)
   Genes: WP_093180693.1 or WP_093185651.1

Glyoxylate and dicarboxylate metabolism
1. Glycolate oxidase (GLYCTO1), EC 1.1.3.15
   Glycolate + O2 => Glyoxylate + Hydrogen peroxide  (cytosol)
   Genes: WP_093181453.1 or WP_093184168.1
2. Glyoxylate oxidase (GLXO1)
   Glyoxylate + H2O + Nicotinamide adenine dinucleotide => 2 H+ + Nicotinamide adenine dinucleotide - reduced + Oxalate  (cytosol)
   Genes: WP_093185505.1

Nitrogen metabolism
1. GLYCL 2 (GLYCL_2), EC 2.1.2.10
   CO2 + 5,10-Methylenetetrahydrofolate + Nicotinamide adenine dinucleotide - reduced + Ammonium => Glycine + Nicotinamide adenine dinucleotide + 5,6,7,8-Tetrahydrofolate  (cytosol)
   Genes: WP_093180739.1
2. Carboxylic acid dissociation (H2CO3D)
   CO2 + H2O <=> Carbonic acid  (cytosol)
   Genes: WP_093182465.1

Channel-type facilitator
1. Potassium transport out via proton antiport (Kt3r)
   Potassium [cytosol] + H+ [extracellular space] => H+ [cytosol] + Potassium [extracellular space]
   Genes: WP_093181081.1 or WP_093181085.1 or WP_093181661.1 or WP_093181662.1
2. Nitrite transport, extracellular (NARK)
   Nitrite [cytosol] => Nitrite [extracellular space]
   Genes: WP_093181036.1

Anaplerotic Pathway
1. Lactate dehydrogenase (LACD)
   Menaquinol 8 + 2 Pyruvate + Dihydrolipoyl carrier protein LarG <=> 2 D-Lactate + Menaquinone 8 + Lipoyl carrier protein LarG  (cytosol)

Laminarine Metabolism
1. Laminaribiase (LMN2)
   H2O + Laminaribiose => 2 D-Glucose  (cytosol)
   Genes: WP_093180693.1 or WP_093185651.1

Inositol phosphate metabolism
1. Myo Inositol 1 phosphate synthase (MI1PS), EC 5.5.1.4
   D-Glucose 6-phosphate => 1D-myo-Inositol 1-phosphate  (cytosol)
   Genes: WP_093180821.1

1 2 Propanediol Catabolism
1. Methylmalonate-semialdehyde dehydrogenase (propanol) (MMSAD2), EC 1.2.1.87
   Coenzyme A + Nicotinamide adenine dinucleotide + Propanal <=> H+ + Nicotinamide adenine dinucleotide - reduced + Propanoyl-CoA  (cytosol)
   Genes: WP_093181425.1

Inositol Metabolism
1. Methylmalonate-semialdehyde dehydrogenase (malonic semialdehyde) (MMSAD3), EC 1.2.1.27
   Coenzyme A + Malonate semialdehyde + Nicotinamide adenine dinucleotide => Acetyl-CoA + CO2 + Nicotinamide adenine dinucleotide - reduced  (cytosol)
   Genes: WP_093181425.1

Sugar Metabolism
1. MOTS
   Maltoheptaose => Maltooligosyltrehalose  (cytosol)
   Genes: WP_093183994.1
2. MOTH
   H2O + Maltooligosyltrehalose => Maltopentaose + Trehalose  (cytosol)
   Genes: WP_093183993.1

Energy Metabolism
1. NAD:FAD oxidoreductase (NADFADOR)
   Flavin adenine dinucleotide reduced + 2 Nicotinamide adenine dinucleotide + Ferredoxin (reduced form 4:2) <=> Flavin adenine dinucleotide oxidized + 2 Nicotinamide adenine dinucleotide - reduced + Ferredoxin (oxidized form 4:2)  (cytosol)
   Genes: WP_093185611.1 and WP_093185614.1
2. Succinate dehydrogenase cytochrome b (SUCD3)
   Flavin adenine dinucleotide reduced + Ubiquinone => Flavin adenine dinucleotide oxidized + Ubiquinol  (cytosol)
   Genes: WP_093185422.1

NAD Metabolism
1. Nicotinate-mononucleotide adenylyltransferase (NADS2), EC 6.3.5.1
   ATP + Deamino-NAD+ + L-Glutamine + H2O => AMP + L-Glutamate + H+ + Nicotinamide adenine dinucleotide + Diphosphate  (cytosol)
   Genes: WP_093184262.1
2. Nicotinamide ribonucleotide phosphohydrolase (NMNHYD), EC 3.1.3.5
   H2O + NMN => Phosphate + N Ribosylnicotinamide C11H15N2O5  (cytosol)

Nicotinate and nicotinamide metabolism
1. NAPRTase (NAPRT), EC 2.4.2.11
   H+ + Nicotinate + 5-Phospho-alpha-D-ribose 1-diphosphate => Nicotinate D-ribonucleotide + Diphosphate  (cytosol)
   Genes: WP_093182896.1

Purine metabolism
1. Nucleoside diphosphate kinase  ATPIDP (NDPK9), EC 2.7.4.6
   ATP + IDP => ADP + ITP  (cytosol)
   Genes: WP_093183037.1

Other
1. Ammomnium proton dissociation (NH3c)
   H+ + Ammonia <=> Ammonium  (cytosol)
   Genes: none (spontaneous)

Biomass and maintenance functions
1. Nucleoside-triphosphatase (ATP) (NTP1), EC 3.6.4.9
   ATP + H2O => ADP + H+ + Phosphate  (cytosol)
   Genes: WP_093180330.1 or WP_093181486.1 or WP_093185817.1
2. ATP maintenance requirement (ATPM), EC 3.6.1.15, 3.6.1.3, 3.6.1.5
   ATP + H2O => ADP + H+ + Phosphate  (cytosol)
   Genes: none (spontaneous)

Gluconeogenesis
1. Pyruvate dehydrogenase (lipoamide) (PDHa), EC 1.2.4.1
   H+ + Pyruvate + Lipoamide => CO2 + S-Acetyldihydrolipoamide  (cytosol)
   Genes: WP_093181026.1 and WP_093181028.1
2. Pyruvate dehydrogenase (dihydrolipoamide) reversible (PDHbr), EC 2.3.1.12
   Coenzyme A + S-Acetyldihydrolipoamide <=> Acetyl-CoA + Dihydrolipoamide  (cytosol)

Respiration
1. Polyphosphate kinase (PPK2r)
   ATP + Diphosphate => ADP + Inorganic triphosphate  (cytosol)
   Genes: WP_093181302.1 or WP_093183992.1
2. Polyphosphate kinase (PPKr)
   ATP + Phosphate => ADP + Diphosphate  (cytosol)
   Genes: WP_093183992.1

CoA Biosynthesis
1. 4'-Phosphopantothenate:L-cysteine ligase (PPNCL3), EC 6.3.2.5
   D-4'-Phosphopantothenate + ATP + L-Cysteine => N-((R)-4-Phosphopantothenoyl)-L-cysteine + AMP + H+ + Diphosphate  (cytosol)
   Genes: WP_093181884.1

Alternate Carbon source
1. Raffinose hydrolase (RAFHpp), EC 3.2.1.26
   H2O + Raffinose => D-Fructose + Melibiose  (periplasm)

Pentose and glucuronate interconversions
1. RBK Dr (RBK_Dr), EC 2.7.1.16, 2.7.1.47
   ATP + D-Ribulose => ADP + H+ + D-Ribulose 5-phosphate  (cytosol)
   Genes: WP_093186484.1

Nucleotides
1. Sulfate adenylyltransferase (SADT), EC 2.7.7.4
   ATP + H+ + Sulfate => Adenosine 5'-phosphosulfate + Diphosphate  (cytosol)
   Genes: WP_093182284.1 and WP_093182285.1

Secondary transporters
1. D sorbitol transport in via proton symport (SBTt2)
   H+ [extracellular space] + D-Sorbitol [extracellular space] => H+ [cytosol] + D-Sorbitol [cytosol]

Cofactor Metabolism
1. SHCHCS
   Isochorismate + Succinic semialdehyde => 2-Succinyl-6-hydroxy-2,4-cyclohexadiene-1-carboxylate + Pyruvate  (cytosol)
   Genes: WP_093186374.1
2. SHCHF2
   Fe2+ + Sirohydrochlorin 2 => 2 H+ + Siroheme  (cytosol)
   Genes: WP_093182282.1

Glycogen and sucrose metabolism
1. Sucrose phosphate synthase (SPS), EC 2.4.1.14
   D-Fructose 6-phosphate + UDPglucose => H+ + Sucrose 6-phosphate + UDP  (cytosol)
   Genes: WP_093186773.1

Alanine, aspartate and glutamate metabolism
1. Serine-pyruvate aminotransferase (SPTc), EC 2.6.1.51
   Pyruvate + L-Serine <=> L-Alanine + Hydroxypyruvate  (cytosol)
   Genes: WP_093181793.1

Oxidoreduction of electron transfer metabolites
1. Succinyl-coA reductase (NADPH) (SSCOARy), EC 1.2.1.76
   H+ + Nicotinamide adenine dinucleotide phosphate - reduced + Succinyl-CoA <=> Coenzyme A + Nicotinamide adenine dinucleotide phosphate + Succinic semialdehyde  (cytosol)
   Genes: WP_093183340.1

SUCC transport
1. Succinate transport via ABC system (SUCCabc)
   ATP [cytosol] + H2O [cytosol] + Succinate [extracellular space] => ADP [cytosol] + H+ [cytosol] + Phosphate [cytosol] + Succinate [cytosol]
   Genes: WP_093185461.1

Lipopolysaccharide biosynthesis
1. DTDP-4-dehydrorhamnose reductase (TDPDRRr), EC 1.1.1.133
   DTDP-L-rhamnose + Nicotinamide adenine dinucleotide phosphate <=> DTDP-4-dehydro-6-deoxy-L-mannose + H+ + Nicotinamide adenine dinucleotide phosphate - reduced  (cytosol)
   Genes: WP_093186819.1

Cofactor and Prosthetic Group Metabolism
1. Hydrogen peroxide reductase (thioredoxin) (THIORDXi), EC 1.11.1.16
   Hydrogen peroxide + Reduced thioredoxin => 2 H2O + Oxidized thioredoxin  (cytosol)
   Genes: (WP_093180809.1 and WP_093182908.1) or (WP_093182905.1 and WP_093182908.1) or (WP_093182908.1 and WP_093186670.1)

Tryptophan metabolism
1. Tryptophan transaminase (TRPTA), EC 2.6.1.27
   2-Oxoglutarate + L-Tryptophan <=> L-Glutamate + Indolepyruvate  (cytosol)
   Genes: WP_093180807.1 or WP_093185395.1

Aminosugar metabolism
1. UDP-N-acetyl-D-glucosamine 2-epimerase (Hydrolysis) (UAG2EMA), EC 5.1.3.7
   H2O + UDP-N-acetyl-D-glucosamine => N-Acetyl-D-mannosamine + H+ + UDP  (cytosol)
   Genes: WP_093183773.1 or WP_093186804.1

UREA CYCLE
1. Urease (UREA), EC 3.5.1.5
   2 H+ + H2O + Urea => CO2 + 2 Ammonium  (cytosol)
   Genes: WP_093180576.1 and WP_093181600.1 and WP_093181760.1